Lipoprotein biosynthesis (N-acyl transfer) in Sphingobacterium haloxyli

Class: Protein modification. Proteins placed by automatic annotation (unreviewed entries).

Member: apolipoprotein N-acyltransferase (EC 2.3.1.269). Genes: lnt (C5745_08235, A0A2S9J557)
  N-terminal S-1,2-diacyl-sn-glyceryl-L-cysteinyl-[lipoprotein] + a glycerophospholipid = N-acyl-S-1,2-diacyl-sn-glyceryl-L-cysteinyl-[lipoprotein] + a 2-acyl-sn-glycero-3-phospholipid + H(+) [RHEA:48228]
